Hexose metabolism in Grantiella picta

Class: Carbohydrate metabolism. Proteins placed by automatic annotation (unreviewed entries).

Member: aldose 1-epimerase (EC 5.1.3.3). Genes: Galm (GRAPIC_R11178, A0A7K6EWV4)
  alpha-D-glucose = beta-D-glucose [RHEA:10264]
  alpha-D-galactose = beta-D-galactose [RHEA:28675]
Member: hexokinase (EC 2.7.1.1); glucokinase (EC 2.7.1.2). Genes: Hk1 (GRAPIC_R04828, A0A7K6EBV5), Hk2_1 (GRAPIC_R07560, A0A7K6EU23)
  D-glucose + ATP = D-glucose 6-phosphate + ADP + H(+) [RHEA:17825]
  a D-hexose + ATP = a D-hexose 6-phosphate + ADP + H(+) [RHEA:22740]
  D-fructose + ATP = D-fructose 6-phosphate + ADP + H(+) [RHEA:16125]
Member: hexokinase (EC 2.7.1.1); glucokinase (EC 2.7.1.2). Genes: Gck (GRAPIC_R09743, A0A7K6DWQ3), Hk2_0 (GRAPIC_R01540, A0A7K6EF64)
  D-glucose + ATP = D-glucose 6-phosphate + ADP + H(+) [RHEA:17825]
  a D-hexose + ATP = a D-hexose 6-phosphate + ADP + H(+) [RHEA:22740]
  D-fructose + ATP = D-fructose 6-phosphate + ADP + H(+) [RHEA:16125]
  D-mannose + ATP = D-mannose 6-phosphate + ADP + H(+) [RHEA:11028]
